# Oxidative phosphorylation - Serinus canaria (common canary)
KEGG pathway scan00190
Organism: Serinus canaria (common canary) (Eukaryotes > Animals > Birds > Passeriformes)
The steps and any description are KEGG's general ones. This genome's genes are matched to them by orthology.
Class: Metabolism > Energy metabolism

Reactions:
Succinate + Quinone => Fumarate + Hydroquinone. Quinone + Succinate <=> Hydroquinone + Fumarate (R02164, EC 1.3.5.1). Catalysed by succinate dehydrogenase (ubiquinone) flavoprotein subunit: SDHA (103825927); succinate dehydrogenase (ubiquinone) iron-sulfur subunit: SDHB (103820977); succinate dehydrogenase (ubiquinone) membrane anchor subunit: SDHD (103823026).
Ubiquinone + NADH + H+ => Ubiquinol + NAD+. Ubiquinone + NADH + H+ + 4 H+ <=> Ubiquinol + NAD+ + 4 H+ (R11945, EC 7.1.1.2). Catalysed by NADH-ubiquinone oxidoreductase chain 1: ND1 (37275780); NADH-ubiquinone oxidoreductase chain 2: ND2 (37275771); NADH-ubiquinone oxidoreductase chain 3: ND3 (37275793); NADH-ubiquinone oxidoreductase chain 4: ND4 (37275781); NADH-ubiquinone oxidoreductase chain 4L: ND4L (37275784); NADH-ubiquinone oxidoreductase chain 5: ND5 (37275798); NADH-ubiquinone oxidoreductase chain 6: ND6 (37275799); NADH dehydrogenase (ubiquinone) Fe-S protein 1: NDUFS1 (103814484); NADH dehydrogenase (ubiquinone) Fe-S protein 3: NDUFS3 (103826999); NADH dehydrogenase (ubiquinone) Fe-S protein 8: NDUFS8 (103822174); NADH dehydrogenase (ubiquinone) flavoprotein 1: NDUFV1 (103822294); NADH dehydrogenase (ubiquinone) flavoprotein 2: NDUFV2 (103826690).
Ubiquinone + Succinate <=> Ubiquinol + Fumarate (R13223, EC 1.3.5.1). Catalysed by succinate dehydrogenase (ubiquinone) flavoprotein subunit: SDHA; succinate dehydrogenase (ubiquinone) iron-sulfur subunit: SDHB.

Other genes on the map:
103816798: cytochrome b-c1 complex subunit Rieske, mitochondrial [K00411; EC 7.1.1.8]
CYTB (37275803): cytochrome b [K00412]
103817013: cytochrome b-c1 complex subunit 1, mitochondrial [K00414]
103817677: cytochrome b-c1 complex subunit 2, mitochondrial [K00415]
103814992: cytochrome b-c1 complex subunit 6, mitochondrial isoform X1 [K00416]
103813689: cytochrome b-c1 complex subunit 7 isoform X1 [K00417]
103817388: cytochrome b-c1 complex subunit 8 [K00418]
103817985: cytochrome b-c1 complex subunit 9 [K00419]
PPA1 (103823717): inorganic pyrophosphatase [K01507; EC 3.6.1.1]
PPA2 (103826261): inorganic pyrophosphatase [K01507; EC 3.6.1.1]
ATP4B (103812391): H+/K+-exchanging ATPase subunit beta [K01543; EC 7.2.2.19]
ATP12A (103823636): non-gastric H+/K+-exchanging ATPase [K01544; EC 7.2.2.19]
ATP8 (37275786): F-type H+-transporting ATPase subunit 8 [K02125]
ATP6 (37275785): F-type H+-transporting ATPase subunit a [K02126]
ATP5PB (103823270): F-type H+-transporting ATPase subunit b [K02127]
ATP5MC3 (103814696): F-type H+-transporting ATPase subunit c [K02128]
ATP5MF (103817612): F-type H+-transporting ATPase subunit f [K02130]
CUNH17orf80 (103819753): F-type H+-transporting ATPase subunit f [K02130]
ATP5PF (103823755): F-type H+-transporting ATPase subunit 6 [K02131]
ATP5F1A (103820647): F-type H+-transporting ATPase subunit alpha [K02132]
103824915: F-type H+-transporting ATPase subunit alpha [K02132]
ATP5F1B (103825030): F-type H+-transporting ATPase subunit beta [K02133; EC 7.1.2.2]
ATP5F1D (108963054): F-type H+-transporting ATPase subunit delta [K02134]
ATP5F1E (103818739): F-type H+-transporting ATPase subunit epsilon [K02135]
ATP5F1C (103813580): F-type H+-transporting ATPase subunit gamma [K02136]
ATP5PO (103824421): F-type H+-transporting ATPase subunit O [K02137]
ATP5PD (103819838): F-type H+-transporting ATPase subunit d [K02138]
ATP6V1H (103812255): V-type H+-transporting ATPase subunit H [K02144]
ATP6V1A (103827128): V-type H+-transporting ATPase subunit A [K02145; EC 7.1.2.2]
ATP6V0D2 (103813339): V-type H+-transporting ATPase subunit d [K02146]
ATP6V0D1 (103816680): V-type H+-transporting ATPase subunit d [K02146]
ATP6V1B2 (103824521): V-type proton ATPase subunit B, brain isoform [K02147]
ATP6V1C1 (103813965): V-type H+-transporting ATPase subunit C [K02148]
ATP6V1C2 (103820551): V-type H+-transporting ATPase subunit C [K02148]
ATP6V1D (103826594): V-type H+-transporting ATPase subunit D [K02149]
ATP6V1E1 (103820466): V-type H+-transporting ATPase subunit E [K02150]
ATP6V1F (115485230): V-type H+-transporting ATPase subunit F [K02151]
ATP6V1G3 (103814836): V-type H+-transporting ATPase subunit G [K02152]
ATP6V1G1 (103819167): V-type H+-transporting ATPase subunit G [K02152]
ATP6V0E1 (103824104): V-type H+-transporting ATPase subunit e [K02153]
ATP6V0A2 (103818329): V-type proton ATPase 116 kDa subunit a [K02154]
ATP6V0A4 (103819640): V-type proton ATPase 116 kDa subunit a [K02154]
103821566: V-type proton ATPase 116 kDa subunit a [K02154]
ATP6V0A1 (103821723): LOW QUALITY PROTEIN: V-type proton ATPase 116 kDa subunit a [K02154]
TCIRG1 (103822300): LOW QUALITY PROTEIN: V-type proton ATPase 116 kDa subunit a [K02154]
ATP6V0C (103817966): V-type H+-transporting ATPase 16kDa proteolipid subunit [K02155]
COX1 (37275795): cytochrome c oxidase subunit I [K02256; EC 7.1.1.9]
103819907: heme o synthase [K02257; EC 2.5.1.141]
103819978: cytochrome c oxidase assembly protein subunit 11 [K02258]
ATP6V0E2 (103813894): heme a synthase [K02259; EC 1.17.99.9]
103827112: cytochrome c oxidase assembly protein subunit 17 [K02260]
COX2 (37275782): cytochrome c oxidase subunit II [K02261]
COX3 (37275783): cytochrome c oxidase subunit III [K02262]
103816871: cytochrome c oxidase subunit 4 isoform 1, mitochondrial [K02263]
103823185: cytochrome c oxidase subunit 5A, mitochondrial [K02264]
103825440: cytochrome c oxidase subunit 5B, mitochondrial [K02265]
103818040: cytochrome c oxidase subunit 6A1, mitochondrial [K02266]
103813813: cytochrome c oxidase subunit 6C-2 isoform X1 [K02268]
COX7A2L (103817025): cytochrome c oxidase subunit 7A-related protein, mitochondrial isoform X1 [K02270]
103819677: cytochrome c oxidase subunit 7A2, mitochondrial [K02270]
103816343: cytochrome c oxidase subunit 7B, mitochondrial [K02271]
108963315: cytochrome c oxidase subunit 7C, mitochondrial [K02272]
ATP6V0B (103814964): V-type H+-transporting ATPase 21kDa proteolipid subunit [K03661]
ATP6AP1 (103813476): V-type H+-transporting ATPase S1 subunit [K03662]
NDUFS4 (103821025): NADH dehydrogenase (ubiquinone) Fe-S protein 4 [K03937]
NDUFS5 (103823494): NADH dehydrogenase (ubiquinone) Fe-S protein 5 [K03938]
NDUFS6 (103815557): NADH dehydrogenase (ubiquinone) Fe-S protein 6 [K03939]
NDUFV3 (103815888): NADH dehydrogenase (ubiquinone) flavoprotein 3 [K03944]
NDUFA1 (103816398): NADH dehydrogenase (ubiquinone) 1 alpha subcomplex subunit 1 [K03945]
NDUFA2 (103817222): NADH dehydrogenase (ubiquinone) 1 alpha subcomplex subunit 2 [K03946]
COXFA4 (103813122): NADH dehydrogenase (ubiquinone) 1 alpha subcomplex subunit 4 [K03948]
NDUFA5 (103813478): NADH dehydrogenase (ubiquinone) 1 alpha subcomplex subunit 5 [K03949]
NDUFA6 (103813310): NADH dehydrogenase (ubiquinone) 1 alpha subcomplex subunit 6 [K03950]
NDUFA7 (103821880): NADH dehydrogenase (ubiquinone) 1 alpha subcomplex subunit 7 [K03951]
NDUFA8 (103818939): NADH dehydrogenase (ubiquinone) 1 alpha subcomplex subunit 8 [K03952]
NDUFA9 (103819557): NADH dehydrogenase (ubiquinone) 1 alpha subcomplex subunit 9 [K03953]
NDUFA10 (103814773): NADH dehydrogenase (ubiquinone) 1 alpha subcomplex subunit 10 [K03954]
NDUFAB1 (103817799): NADH dehydrogenase (ubiquinone) 1 alpha/beta subcomplex 1, acyl-carrier protein [K03955]
NDUFA11 (103821968): NADH dehydrogenase (ubiquinone) 1 alpha subcomplex subunit 11 [K03956]
NDUFB1 (103826469): NADH dehydrogenase (ubiquinone) 1 beta subcomplex subunit 1 [K03957]
NDUFB2 (103819613): NADH dehydrogenase (ubiquinone) 1 beta subcomplex subunit 2 [K03958]
NDUFB3 (103814510): NADH dehydrogenase (ubiquinone) 1 beta subcomplex subunit 3 [K03959]
NDUFB4 (103827120): NADH dehydrogenase (ubiquinone) 1 beta subcomplex subunit 4 [K03960]
NDUFB5 (103815311): NADH dehydrogenase (ubiquinone) 1 beta subcomplex subunit 5 [K03961]
NDUFB6 (103817783): NADH dehydrogenase (ubiquinone) 1 beta subcomplex subunit 6 [K03962]
NDUFB8 (103813968): NADH dehydrogenase (ubiquinone) 1 beta subcomplex subunit 8 [K03964]
NDUFB9 (103814491): NADH dehydrogenase (ubiquinone) 1 beta subcomplex subunit 9 [K03965]
NDUFB10 (103817572): NADH dehydrogenase (ubiquinone) 1 beta subcomplex subunit 10 [K03966]
NDUFC1 (103822534): NADH dehydrogenase (ubiquinone) 1 subunit C1 [K03967]
NDUFC2 (103827225): NADH dehydrogenase (ubiquinone) 1 subunit C2 [K03968]
103812888: cytochrome c [K08738]
NDUFB11 (115485390): NADH dehydrogenase (ubiquinone) 1 beta subcomplex subunit 11 [K11351]
NDUFA12 (103813395): NADH dehydrogenase (ubiquinone) 1 alpha subcomplex subunit 12 [K11352]
LHPP (103813770): phospholysine phosphohistidine inorganic pyrophosphate phosphatase [K11725; EC 3.6.1.1, 3.1.3.-]

Modules complete in this genome:
NADH:ubiquinone oxidoreductase, mitochondria (M00142)
V-type ATPase, eukaryotes (M00160)
